One subsystem of EMBL GEMs Ruegeria pomeroyi DSS 3, a genome-scale metabolic model of Ruegeria pomeroyi DSS 3: 11 reactions and 12 genes.
The model file names no subsystems; reactions are grouped by the subsystem or pathway that their identifiers have in BiGG, VMH, KEGG or MetaCyc, so a group may be only a fragment of its pathway.

reaction | equation | compartment | EC | gene rule | PMID
Formate-tetrahydrofolate ligase | ATP + Formate + 5,6,7,8-Tetrahydrofolate → 10-Formyltetrahydrofolate + ADP + Phosphate | cytosol | 6.3.4.3 | WP_011047294.1 or WP_011047297.1 | -
Methenyltetrahydrofolate cyclohydrolase | H2O + 5,10-Methenyltetrahydrofolate ⇌ 10-Formyltetrahydrofolate + H+ | cytosol | 3.5.4.9 | WP_011047294.1 or WP_011047296.1 or WP_011047297.1 | -
Glycolaldehyde dehydrogenase | Glycolaldehyde + H2O + Nicotinamide adenine dinucleotide → Glycolate + 2 H+ + Nicotinamide adenine dinucleotide - reduced | cytosol | 1.2.1.21 | WP_011048410.1 | -
2-amino-4-hydroxy-6-hydroxymethyldihydropteridine diphosphokinase | ATP + 2 Amino 4 hydroxy 6 hydroxymethyl 7 8 dihydropteridine → AMP + H+ + 2 Amino 4 hydroxy 6 hydroxymethyl 7 8 dihydropteridine diphosphate | cytosol | - | WP_011048895.1 | -
Dihydropteroate synthase | 4-Aminobenzoate + 2 Amino 4 hydroxy 6 hydroxymethyl 7 8 dihydropteridine diphosphate → Dihydropteroate + Diphosphate | cytosol | 2.5.1.15 | WP_011048895.1 or WP_044028067.1 | -
Methylenetetrahydrofolate dehydrogenase (NADP) | 5,10-Methylenetetrahydrofolate + Nicotinamide adenine dinucleotide phosphate ⇌ 5,10-Methenyltetrahydrofolate + Nicotinamide adenine dinucleotide phosphate - reduced | cytosol | 1.5.1.5 | WP_011047296.1 or WP_011047297.1 | -
Tetrahydrofolate aminomethyltransferase | H2O + 5,10-Methenyltetrahydrofolate → 5-Formyltetrahydrofolate + H+ | cytosol | 2.1.2.10 | WP_011047309.1 | -
Aminomethyltransferase | 5-Formyltetrahydrofolate + H+ → H2O + 5,10-Methenyltetrahydrofolate | cytosol | 2.1.2.10 | WP_011046386.1 or WP_011048653.1 or WP_011049083.1 | -
Methylenetetrahydrofolate dehydrogenase  NAD | 5,10-Methylenetetrahydrofolate + Nicotinamide adenine dinucleotide → 5,10-Methenyltetrahydrofolate + Nicotinamide adenine dinucleotide - reduced | cytosol | 1.5.1.15 | WP_011046086.1 | -
5,10-methylenetetrahydrofolate reductase (NADH) | 2 H+ + 5,10-Methylenetetrahydrofolate + Nicotinamide adenine dinucleotide - reduced → 5-Methyltetrahydrofolate + Nicotinamide adenine dinucleotide | cytosol | 1.5.1.20 | WP_044028631.1 | -
5,10-methylenetetrahydrofolate reductase (NADH) | H+ + 5,10-Methylenetetrahydrofolate + Nicotinamide adenine dinucleotide - reduced → 5-Methyltetrahydrofolate + Nicotinamide adenine dinucleotide | cytosol | 1.5.1.20 | WP_044028631.1 | -

Genes: WP_011048895.1, WP_044028067.1, WP_011046386.1, WP_011048653.1, WP_011049083.1, WP_011047294.1, WP_011047297.1, WP_011048410.1, WP_011047296.1, WP_011046086.1, WP_044028631.1, WP_011047309.1

Subsystem: Folate Metabolism